A KEGG organism pathway
Organism: Salinicoccus bachuensis (Prokaryotes > Bacteria > Bacilli > Salinicoccus)
Projected from a reference pathway through KEGG orthologs, so not all of it need apply to this organism.
Only part of this genome's gene assignments is listed here.

Reaction sequence 1 (genes listed for only part of it):
(1) L-Valine <=> 3-Methyl-2-oxobutanoic acid. Reaction R01214.
(2) 3-Methyl-2-oxobutanoic acid => 2-Dehydropantoate. 5,10-Methylenetetrahydrofolate + 3-Methyl-2-oxobutanoic acid + H2O <=> Tetrahydrofolate + 2-Dehydropantoate (R01226, EC 2.1.2.11). Catalysed by 3-methyl-2-oxobutanoate hydroxymethyltransferase: panB (RQP18_05445).
(3) 2-Dehydropantoate <=> (R)-Pantoate. Reaction R02472.
(4) New starting compound: L-Aspartate => beta-Alanine. L-Aspartate <=> beta-Alanine + CO2 (R00489, EC 4.1.1.11). Catalysed by aspartate 1-decarboxylase: panD (RQP18_05455).
(5) (R)-Pantoate + beta-Alanine => Pantothenate. ATP + (R)-Pantoate + beta-Alanine <=> AMP + Diphosphate + Pantothenate (R02473, EC 6.3.2.1). Catalysed by pantoate--beta-alanine ligase: panC (RQP18_05450).

Reaction sequence 2 (genes listed for only part of it):
(1) Pantothenate => D-4'-Phosphopantothenate. ATP + Pantothenate <=> ADP + D-4'-Phosphopantothenate (R03018, EC 2.7.1.33). Catalysed by type II pantothenate kinase: coaW (RQP18_10830).
(2) D-4'-Phosphopantothenate => (R)-4'-Phosphopantothenoyl-L-cysteine. Reaction R04230 or R04231.
(3) (R)-4'-Phosphopantothenoyl-L-cysteine => Pantetheine 4'-phosphate. Reaction R03269.
(4) Pantetheine 4'-phosphate <=> Dephospho-CoA. ATP + Pantetheine 4'-phosphate <=> Diphosphate + Dephospho-CoA (R03035, EC 2.7.7.3). Catalysed by pantetheine-phosphate adenylyltransferase: coaD (RQP18_04670).
(5) Dephospho-CoA => CoA. ATP + Dephospho-CoA <=> ADP + CoA (R00130, EC 2.7.1.24). Catalysed by dephospho-CoA kinase: coaE (RQP18_07695).

Further reactions:
  CoA + Apo-[acyl-carrier protein] => Acyl-carrier protein + Adenosine 3',5'-bisphosphate. CoA + Apo-[acyl-carrier protein] <=> Adenosine 3',5'-bisphosphate + Acyl-carrier protein (R01625, EC 2.7.8.7). Catalysed by holo-[acyl-carrier protein] synthase: acpS (RQP18_10595).
  Pyruvate => (S)-2-Acetolactate. (S)-2-Acetolactate + CO2 <=> 2 Pyruvate (R00226, EC 2.2.1.6). Catalysed by acetolactate synthase I/II/III large subunit: ilvB (RQP18_04505); acetolactate synthase I/III small subunit: ilvN (RQP18_04510).
  (S)-2-Acetolactate => (R)-2,3-Dihydroxy-3-methylbutanoate. (R)-2,3-Dihydroxy-3-methylbutanoate + NADP+ <=> (S)-2-Acetolactate + NADPH + H+ (R04439, EC 1.1.1.86). Catalysed by ketol-acid reductoisomerase: ilvC (RQP18_04515).
  (R)-2,3-Dihydroxy-3-methylbutanoate => 3-Methyl-2-oxobutanoic acid. (R)-2,3-Dihydroxy-3-methylbutanoate <=> 3-Methyl-2-oxobutanoic acid + H2O (R04441, EC 4.2.1.9). Catalysed by dihydroxy-acid dehydratase: ilvD (RQP18_04500).
  Pantetheine => Pantetheine 4'-phosphate. ATP + Pantetheine <=> ADP + Pantetheine 4'-phosphate (R02971, EC 2.7.1.33). Catalysed by type II pantothenate kinase: coaW.
  N-((R)-Pantothenoyl)-L-cysteine => (R)-4'-Phosphopantothenoyl-L-cysteine. ATP + N-((R)-Pantothenoyl)-L-cysteine <=> ADP + (R)-4'-Phosphopantothenoyl-L-cysteine (R04391, EC 2.7.1.33). Catalysed by type II pantothenate kinase: coaW.

The pathway described above: Pantothenate and CoA biosynthesis - Salinicoccus bachuensis
KEGG pathway sbah00770
Class: Metabolism > Metabolism of cofactors and vitamins

Modules complete in this genome:
  Valine/isoleucine biosynthesis, pyruvate => valine / 2-oxobutanoate => isoleucine (M00019)
  Pantothenate biosynthesis, valine/L-aspartate => pantothenate (M00119)
  Coenzyme A biosynthesis, pantothenate => CoA (M00120)
